Organism: Sesamum indicum

Inferred computationally, by protein orthology, from the curated rice pathway; names of forms and residue numbers follow that pathway's proteins.

Steps in order:

1. aspartate kinase
Inputs: L-Asp + ATP
Outputs: L-aspartyl-4-phosphate + ADP
Compartment: cytosol
Enzyme or catalyst: aspartate kinase, aspartate kinase activity (EC 2.7.2.4)
Where:
  L-Asp = L-aspartate(1-)
  L-aspartyl-4-phosphate = 4-phospho-L-aspartic acid
  aspartate kinase = any of Homologues of aspartokinase (LOC_OS03G63330.1), Homologues of bifunctional aspartokinase/homoserine dehydrogenase (LOC_OS08G25390.1)
  Homologues of aspartokinase (LOC_OS03G63330.1) = any of LOC105176227, SIN_1026416
  Homologues of bifunctional aspartokinase/homoserine dehydrogenase (LOC_OS08G25390.1) = any of SIN_1008852, SIN_1017268
Leads to: step 2

2. aspartate-semialdehyde dehydrogenase
Inputs: L-aspartyl-4-phosphate + NADPH + H+
Outputs: L-aspartate-semialdehyde + NADP+ + Pi
Compartment: cytosol
Enzyme or catalyst: Homologues of semialdehyde dehydrogenase (LOC_OS03G42110.1), aspartate-semialdehyde dehydrogenase (NADP+) activity (EC 1.2.1.11)
Where:
  L-aspartate-semialdehyde = L-aspartic 4-semialdehyde
  Homologues of semialdehyde dehydrogenase (LOC_OS03G42110.1) = any of LOC105172856, LOC105169577
Leads to: step 3
Leads on, in another pathway, to: dihydrodipicolinate synthase

3. homoserine dehydrogenase
Inputs: L-aspartate-semialdehyde + H+ + NAD(P)H
Outputs: homoserine + NAD(P)+
Compartment: cytosol
Enzyme or catalyst: homoserine dehydrogenase, homoserine dehydrogenase activity (EC 1.1.1.3)
Where:
  NAD(P)H = any of NADH, NADPH
  homoserine = L-homoserine
  NAD(P)+ = any of NAD+, NADP+
  homoserine dehydrogenase = any of LOC105170972, Homologues of bifunctional aspartokinase/homoserine dehydrogenase (LOC_OS08G25390.1)
Leads on, in another pathway, to: homoserine kinase

Members (7): LOC105169577, LOC105170972, LOC105172856, LOC105176227, SIN_1008852, SIN_1017268, SIN_1026416

Pathway: Homoserine biosynthesis
Plant Reactome R-SIN-1119295; GO: L-homoserine biosynthetic process (GO:0009090)

Part of: Amino acid biosynthesis